EMBL GEMs Mycobacterium vaccae 95051: genome-scale metabolic model of Mycobacterium vaccae 95051
Built automatically with CarveMe from the RefSeq genome (Machado et al. 2018, PMID 30192979).

The model has 1579 reactions, 1102 metabolites and 1058 genes. Metabolites by compartment: cytosol 822, extracellular space 145, periplasm 135.
The model file names no subsystems; reactions are grouped by the subsystem or pathway that their identifiers have in BiGG, VMH, KEGG or MetaCyc, so a group may be only a fragment of its pathway.

Subsystems (reactions, genes):
- Exchange and demand reactions: 146, 0
- Cofactor and Prosthetic Group Biosynthesis: 126, 114
- Transport, Inner Membrane: 108, 79
- Cell Envelope Biosynthesis: 101, 54
- Transport: 98, 92
- Nucleotide Salvage Pathway: 92, 65
- Glycerophospholipid metabolism: 84, 22
- Alternate Carbon Metabolism: 81, 89
- Membrane Lipid Metabolism: 49, 39
- Transport, Outer Membrane Porin: 43, 1
- Transport, extracellular: 37, 29
- Inorganic Ion Transport and Metabolism: 36, 20
- Arginine and proline metabolism: 31, 37
- Reactions with no subsystem: 24, 17
- Glycolysis / Gluconeogenesis: 23, 32
- Oxidative Phosphorylation: 23, 46
- Purine and Pyrimidine Biosynthesis: 22, 25
- Membrane Metabolism: 20, 7
- Tyrosine, Tryptophan, and Phenylalanine Metabolism: 19, 24
- Methionine Metabolism: 18, 16
- Valine, leucine, and isoleucine metabolism: 17, 22
- Citric Acid Cycle: 14, 20
- Pyruvate metabolism: 13, 20
- Threonine and Lysine Metabolism: 13, 18
- Folate Metabolism: 13, 15
- Aromatic Compounds Degradation, B Ketoadipate pathway: 11, 13
- Cysteine Metabolism: 10, 18
- Histidine metabolism: 10, 12
- Fatty Acid Metabolism: 10, 8
- Pentose phosphate pathway: 10, 13
- Nitrogen metabolism: 9, 13
- 4 hydroxyphenylacetate catabolism: 8, 6
- Redox Metabolism: 8, 12
- Carbohydrates and related molecules: 8, 4
- Glycine and Serine Metabolism: 8, 10
- Anaplerotic Reactions: 8, 8
- Alanine and Aspartate Metabolism: 7, 12
- Phosphate and sulfur: 7, 1
- Transport, Outer Membrane: 6, 1
- Vitamins and Cofactor Biosynthesis: 6, 4
- Sulfur metabolism: 6, 4
- Lysine metabolism: 6, 9
- Fatty acid activation: 6, 10
- Glutamate metabolism: 6, 10
- Lipids: 5, 5
- Amino acids and related molecules: 5, 3
- Central Metabolism: 5, 11
- Butanoate metabolism: 4, 4
- Murein Recycling: 4, 7
- TCA cycle: 4, 3
- Methylglyoxal Metabolism: 4, 9
- Other Amino Acid Metabolism: 4, 7
- Putative Transporters: 4, 2
- Polyprenyl Metabolism: 4, 1
- Valine, leucine and isoleucine degradation: 4, 4
- Glyoxylate Metabolism: 4, 3
- Lipopolysaccharide Biosynthesis / Recycling: 4, 0
- Tyrosine metabolism: 3, 3
- Fatty Acid Degradation: 3, 10
- Propanoate metabolism: 3, 14
- Amino Acid Metabolism: 3, 6
- Glycerolipid metabolism: 3, 6
- Starch and sucrose metabolism: 3, 3
- Membrane bioenergetics: 3, 3
- Galactose metabolism: 3, 1
- Glyoxylate and dicarboxylate metabolism: 3, 5
- Glycine, serine, alanine, and threonine metabolism: 3, 3
- Fructose and mannose metabolism: 3, 4
- Murein Biosynthesis: 3, 5
- Pentose and glucuronate interconversions: 3, 2
- PHAs Metabolism: 2, 1
- Aromatic Acid Breakdown: 2, 3
- Nucleotide Metabolism: 2, 2
- Purine synthesis: 2, 1
- Purine metabolism: 2, 2
- Glycine, serine and threonine metabolism: 2, 4
- Alternate Carbon and Nitrogen source, Amines and Polyamines Metabolism: 2, 4
- Transport, ABC system: 2, 8
- Pyrimidine metabolism: 2, 1
- Riboflavin metabolism: 2, 3
- Respiratory chain: 2, 3
- Glucan Metabolism: 2, 2
- Glutathione metabolism: 2, 3
- Channel-type facilitator: 2, 4
- Laminarine Metabolism: 2, 2
- Mannitol Metabolism: 2, 1
- Sugar Metabolism: 2, 2
- Energy Metabolism: 2, 2
- NAD Metabolism: 2, 1
- Biomass and maintenance functions: 2, 3
- Gluconeogenesis: 2, 5
- Respiration: 2, 2
- Cofactor Metabolism: 2, 2
- Xylan Metabolism: 2, 1
- Benzoate degradation: 1, 4
- Urea cycle and metabolism of amino groups: 1, 1
- Aminosugars metabolism: 1, 1
- Nucleotides and nucleic acids: 1, 0
- Transport of unknown mechanism: 1, 0
- Coenzymes and prosthetic groups: 1, 0
- IMP Biosynthesis: 1, 3
- Ubiquinone Biosynthesis: 1, 1
- Starch metabolism: 1, 1
- Aromatic Compound degradation: 1, 2
- Cellulose Metabolism: 1, 0
- Folate biosynthesis: 1, 0
- UTP/CTP de novo Synthesis: 1, 1
- Methane metabolism: 1, 2
- Wood Ljungadhl Pathway: 1, 3
- Photosynthesis: 1, 0
- One carbon pool by folate: 1, 3
- Glycogen Metabolism: 1, 1
- Terpenoid backbone biosynthesis: 1, 1
- Inositol phosphate metabolism: 1, 1
- 1 2 Propanediol Catabolism: 1, 1
- Inositol Metabolism: 1, 2
- Nicotinate and nicotinamide metabolism: 1, 1
- Other: 1, 0
- Nitrite metabolism: 1, 1
- CoA Biosynthesis: 1, 1
- Vitamin B6 metabolism: 1, 2
- Pyridoxine Metabolism: 1, 1
- Nucleotides: 1, 2
- Secondary transporters: 1, 0
- Oxidoreduction of electron transfer metabolites: 1, 1
- SUCC transport: 1, 1
- Cofactor and Prosthetic Group Metabolism: 1, 6
- ATP-driven transport: 1, 5
- Tryptophan metabolism: 1, 2
- UREA CYCLE: 1, 3

Biomass reaction Biomass reaction: 0.000215957 10-Formyltetrahydrofolate + 0.497466 L-Alanine + 0.000215957 S-Adenosyl-L-methionine + 0.286451 L-Arginine + 0.233442 L-Asparagine + 0.233442 L-Aspartate + 52.4155 ATP + 0.00504062 Calcium + 0.00504062 Chloride + 0.000557809 Coenzyme A + 9.68419e-05 Co2+ + 0.129292 CTP + 0.000686609 Cu2+ + 0.0886878 L-Cysteine + 0.0253397 DATP + 0.0261638 DCTP + 0.0261638 DGTP + 0.0253397 DTTP + 0.000215957 Flavin adenine dinucleotide oxidized + 0.00650293 Fe2+ + 0.00756142 Fe3+ + 0.254849 L-Glutamine + 0.254849 L-Glutamate + 0.59329 Glycine + 0.208303 GTP + 47.0666 H2O + 0.0917461 L-Histidine + 0.281354 L-Isoleucine + 0.189029 Potassium + 0.436303 L-Leucine + 0.332324 L-Lysine + 0.148832 L-Methionine + 0.00840103 Magnesium + 0.000215957 5,10-Methylenetetrahydrofolate + 0.000669178 Mn2+ + 9.68419e-05 Menaquinol 8 + 0.00177318 Nicotinamide adenine dinucleotide + 0.000432883 Nicotinamide adenine dinucleotide phosphate + 0.179414 L-Phenylalanine + 0.214074 L-Proline + 0.000215957 Pyridoxal 5'-phosphate + 0.000215957 Riboflavin + 0.208977 L-Serine + 0.004201 Sulfate + 0.000215957 5,6,7,8-Tetrahydrofolate + 0.000215957 Thiamine diphosphate + 0.245675 L-Threonine + 0.0550478 L-Tryptophan + 0.133541 L-Tyrosine + 0.0968419 Undecaprenyl-diphospho-N-acetylmuramoyl-(N-acetylglucosamine)-L-ala-D-glu-meso-2,6-diaminopimeloyl-D-ala-D-ala + 0.139553 UTP + 0.409798 L-Valine + 0.000330231 Zinc => 52.2462 ADP + 52.2462 H+ + 52.242 Phosphate + 0.749462 Diphosphate